One subsystem of EMBL GEMs Xanthomonas maliensis M97, a genome-scale metabolic model of Xanthomonas maliensis M97: 10 reactions and 12 genes.
The model file names no subsystems; reactions are grouped by the subsystem or pathway that their identifiers have in BiGG, VMH, KEGG or MetaCyc, so a group may be only a fragment of its pathway.

1. Oxoglutarate dehydrogenase (dihydrolipoamide S-succinyltransferase), EC 2.3.1.61
   Coenzyme A + S Succinyldihydrolipoamide → Succinyl-CoA + Dihydrolipoamide  (cytosol)
   Genes: WP_022973763.1

2. Succinyl-CoA synthetase (ADP-forming), EC 6.2.1.5
   ATP + Coenzyme A + Succinate ⇌ ADP + Phosphate + Succinyl-CoA  (cytosol)
   Genes: WP_022972251.1 and WP_022972252.1

3. Fumarase, EC 4.2.1.2
   Fumarate + H2O ⇌ L-Malate  (cytosol)
   Genes: WP_022973496.1 or WP_022973774.1

4. Malate dehydrogenase, EC 1.1.1.37
   L-Malate + Nicotinamide adenine dinucleotide ⇌ H+ + Nicotinamide adenine dinucleotide - reduced + Oxaloacetate  (cytosol)
   Genes: WP_038221292.1

5. Citrate synthase, EC 2.3.3.3
   Acetyl-CoA + H2O + Oxaloacetate → Citrate + Coenzyme A + H+  (cytosol)
   Genes: WP_022972868.1

6. Aconitase, EC 4.2.1.3
   Citrate ⇌ Isocitrate  (cytosol)
   Genes: WP_022971567.1 or WP_022971570.1

7. Aconitase (half-reaction B, Isocitrate hydro-lyase), EC 4.2.1.3
   Cis-Aconitate + H2O ⇌ Isocitrate  (cytosol)
   Genes: WP_022971567.1 or WP_022971570.1

8. Isocitrate dehydrogenase (NADP), EC 1.1.1.42
   Isocitrate + Nicotinamide adenine dinucleotide phosphate ⇌ 2-Oxoglutarate + CO2 + Nicotinamide adenine dinucleotide phosphate - reduced  (cytosol)
   Genes: WP_022971282.1

9. 2-Oxogluterate dehydrogenase, EC 2.3.1.61
   2-Oxoglutarate + Coenzyme A + Nicotinamide adenine dinucleotide → CO2 + Nicotinamide adenine dinucleotide - reduced + Succinyl-CoA  (cytosol)
   Genes: WP_022973762.1 and WP_022973763.1 and WP_022973764.1

10. Aconitase (half-reaction A, Citrate hydro-lyase), EC 4.2.1.3
   Citrate ⇌ Cis-Aconitate + H2O  (cytosol)
   Genes: WP_022971567.1 or WP_022971570.1

Subsystem: Citric Acid Cycle